SRR22360824_bin.21 (ParkinsonLab/Chicken_microbiome): superoxide radicals degradation
Organism: Candidatus Gallimonas gallistercoris
3 reactions and 2 genes.

1. hydrogen-peroxide:hydrogen-peroxide oxidoreductase (rxn00006_c0), EC 1.11.1.6, 1.11.1.21
   2 H2O2 => 2 H2O + O2  (cytosol)
   Genes: k141_22634_2642_1056
   KEGG R00009; MetaNetX MNXR96455

2. methanol:hydrogen-peroxide oxidoreductase (rxn00427_c0), EC 1.11.1.6, 1.11.1.21
   H2O2 + Methanol => 2 H2O + Formaldehyde  (cytosol)
   Genes: k141_22634_2642_1056
   KEGG R00602; MetaNetX MNXR103159

3. Hydorogen-peroxide:hydrogen-peroxide oxidoreductase (rxn11962_c0), EC 1.11.1.6, 1.11.1.21
   4 O2 + 2 3-Hydroxyanthranilate => 2 H+ + 2 H2O2 + 2 O2- + Cinnavalininate  (cytosol)
   Genes: k141_53281_6599_7687